Cysteine Metabolism in Lactobacillus oeni DSM 19972
Subsystem of EMBL GEMs Lactobacillus oeni DSM 19972, a genome-scale metabolic model of Lactobacillus oeni DSM 19972. It holds 9 reactions and 10 genes.
The model file names no subsystems; reactions are grouped by the subsystem or pathway that their identifiers have in BiGG, VMH, KEGG or MetaCyc, so a group may be only a fragment of its pathway.

1. Alanyl aminopeptidase (cys-gly) (AMPTASECG), EC 3.4.13.18
   Cys-Gly + H2O -> L-Cysteine + Glycine  (cytosol)
   Genes: WP_057895381.1 or WP_057896609.1

2. Cysteine Desulfhydrase (CYSDS), EC 4.4.1.8
   L-Cysteine + H2O -> Hydrogen sulfide + Ammonium + Pyruvate  (cytosol)
   Genes: WP_057896298.1

3. Cysteine synthase (CYSS), EC 2.5.1.65
   O-Acetyl-L-serine + Hydrogen sulfide -> Acetate + L-Cysteine + H+  (cytosol)
   Genes: WP_057895921.1 or WP_057896297.1

4. Cysteine desulfurase (CYSDSF)
   L-Cysteine -> L-Alanine + Sulfur  (cytosol)
   Genes: WP_057896177.1

5. 3',5'-bisphosphate nucleotidase (BPNT), EC 3.1.3.7
   H2O + Adenosine 3',5'-bisphosphate -> AMP + Phosphate  (cytosol)

6. Sulfate adenyltransferase (SADT2), EC 2.7.7.4
   ATP + GTP + H2O + Sulfate -> Adenosine 5'-phosphosulfate + GDP + Phosphate + Diphosphate  (cytosol)
   Genes: WP_057896582.1

7. Adenylyl-sulfate kinase (ADSK), EC 2.7.1.25
   Adenosine 5'-phosphosulfate + ATP -> ADP + H+ + 3'-Phosphoadenylyl sulfate  (cytosol)
   Genes: WP_057896500.1

8. Serine O-acetyltransferase (SERAT), EC 2.3.1.30
   Acetyl-CoA + L-Serine <-> O-Acetyl-L-serine + CoA  (cytosol)
   Genes: WP_057896200.1

9. O-acetyl-L-serine sulfhydrylase (SLCYSS), EC 2.5.1.47
   O-Acetyl-L-serine + Thiosulfate -> Acetate + S-Sulfo-L-cysteine  (cytosol)
   Genes: WP_057895849.1